Organism: Magnolia biondii
Source: MapMan bin assignment (PLAZA 5.0)

Component SecA1 (1):
MBI19_g30287_MAGBIO

Component SecE1 (1):
MBI16_g00841_MAGBIO

MapMan bin: Protein translocation > chloroplast > thylakoid membrane Sec1 translocation system
Identifier: 23.1.5
Parent bin: Protein translocation > chloroplast
Child terms with annotated genes: Protein translocation > chloroplast > thylakoid membrane Sec1 translocation system > component SecA1 (1); Protein translocation > chloroplast > thylakoid membrane Sec1 translocation system > component SecE1 (1)
